Organism: Cronobacter turicensis z3032. Proteins placed by automatic annotation (unreviewed entries).

Member: glutathione gamma-glutamate hydrolase (EC 3.4.19.13); gamma-glutamyltransferase (EC 2.3.2.2). Genes: ggt (Ctu_39520, C9Y2C7)
  an S-substituted glutathione + H2O = an S-substituted L-cysteinylglycine + L-glutamate [RHEA:59468]
  glutathione + H2O = L-cysteinylglycine + L-glutamate [RHEA:28807]
  an N-terminal (5-L-glutamyl)-[peptide] + an alpha-amino acid = 5-L-glutamyl amino acid + an N-terminal L-alpha-aminoacyl-[peptide] [RHEA:23904]

Pathway: glutathione metabolism (sulfur metabolism) in Cronobacter turicensis z3032.
